# beta-Alanine metabolism - Myotis daubentonii (Daubenton's bat)
KEGG pathway mdt00410
Organism: Myotis daubentonii (Daubenton's bat) (Eukaryotes > Animals > Mammals > Chiroptera)
Projected from a reference pathway through KEGG orthologs, so not all of it need apply to this organism.
Class: Metabolism > Metabolism of other amino acids

Pyrimidine degradation, uracil => beta-alanine, thymine => 3-aminoisobutanoate (module M00046, complete in this genome):
(1) Uracil <=> 5,6-Dihydrouracil. 5,6-Dihydrouracil + NADP+ <=> Uracil + NADPH + H+ (R00978, EC 1.3.1.2). Catalysed by dihydropyrimidine dehydrogenase (NADP+): DPYD (132221402).
(2) 5,6-Dihydrouracil <=> 3-Ureidopropionate. 5,6-Dihydrouracil + H2O <=> 3-Ureidopropionate (R02269, EC 3.5.2.2). Catalysed by dihydropyrimidinase: DPYS (132219624).
(3) 3-Ureidopropionate <=> beta-Alanine. 3-Ureidopropionate + H2O <=> beta-Alanine + CO2 + Ammonia (R00905, EC 3.5.1.6). Catalysed by beta-ureidopropionase: UPB1 (132221890).
(4) New starting compound: Thymine => (R)-5,6-Dihydrothymine. (R)-5,6-Dihydrothymine + NADP+ <=> Thymine + NADPH + H+ (R01415, EC 1.3.1.2). Catalysed by dihydropyrimidine dehydrogenase (NADP+): DPYD.
(5) (R)-5,6-Dihydrothymine => (R)-3-Ureidoisobutyrate. (R)-5,6-Dihydrothymine + H2O <=> (R)-3-Ureidoisobutyrate (R03055, EC 3.5.2.2). Catalysed by dihydropyrimidinase: DPYS.
(6) (R)-3-Ureidoisobutyrate => (R)-3-Amino-2-methylpropanoate. (R)-3-Ureidoisobutyrate + H2O <=> (R)-3-Amino-2-methylpropanoate + CO2 + Ammonia (R04666, EC 3.5.1.6). Catalysed by beta-ureidopropionase: UPB1.

Malonate semialdehyde pathway, propanoyl-CoA => acetyl-CoA (module M00013, partly present):
(1) Propanoyl-CoA <=> Propenoyl-CoA. Electron-transferring flavoprotein + Propanoyl-CoA <=> Reduced electron-transferring flavoprotein + Propenoyl-CoA (R04432, EC 1.3.8.1). Catalysed by butyryl-CoA dehydrogenase: ACADS (132222197). Alternatively: Propanoyl-CoA + Oxygen <=> Propenoyl-CoA + Hydrogen peroxide (R12356, EC 1.3.3.6). Catalysed by acyl-CoA oxidase: ACOX1 (132219117), ACOX3 (132221876).
(2) Propenoyl-CoA <=> 3-Hydroxypropionyl-CoA. 3-Hydroxypropionyl-CoA <=> Propenoyl-CoA + H2O (R03045, EC 4.2.1.17). Catalysed by enoyl-CoA hydratase: ECHS1 (132214415); enoyl-CoA hydratase / 3-hydroxyacyl-CoA dehydrogenase / 3,2-trans-enoyl-CoA isomerase: EHHADH (132230187); enoyl-CoA hydratase / long-chain 3-hydroxyacyl-CoA dehydrogenase: HADHA (132213575).
(3) 3-Hydroxypropionyl-CoA <=> 3-Hydroxypropanoate. 3-Hydroxypropanoate + CoA <=> 3-Hydroxypropionyl-CoA + H2O (R03158, EC 3.1.2.4). Catalysed by 3-hydroxyisobutyryl-CoA hydrolase: HIBCH (132238049).
(4) 3-Hydroxypropanoate <=> 3-Oxopropanoate. Reaction R01608. No gene is listed for this step.
(5) 3-Oxopropanoate => Acetyl-CoA. 3-Oxopropanoate + CoA + NAD+ <=> Acetyl-CoA + CO2 + NADH + H+ (R00705, EC 1.2.1.18, 1.2.1.27). Catalysed by malonate-semialdehyde dehydrogenase (acetylating) / methylmalonate-semialdehyde dehydrogenase: ALDH6A1 (132231475). Alternatively: 3-Oxopropanoate + CoA + NADP+ <=> Acetyl-CoA + CO2 + NADPH + H+ (R00706, EC 1.2.1.18). Catalysed by malonate-semialdehyde dehydrogenase (acetylating) / methylmalonate-semialdehyde dehydrogenase: ALDH6A1.

Further reactions:
  beta-Alanine <=> 3-Oxopropanoate. beta-Alanine + 2-Oxoglutarate <=> 3-Oxopropanoate + L-Glutamate (R00908, EC 2.6.1.19). Catalysed by 4-aminobutyrate aminotransferase / (S)-3-amino-2-methylpropionate transaminase: ABAT (132233066).
  beta-Alanine <=> beta-Alanyl-L-lysine. ATP + L-Lysine + beta-Alanine <=> ADP + Orthophosphate + beta-Alanyl-L-lysine (R00910, EC 6.3.2.11). Catalysed by carnosine synthase: CARNS1 (132241332).
  beta-Alanine => beta-Alanyl-L-arginine. ATP + L-Arginine + beta-Alanine <=> ADP + Orthophosphate + beta-Alanyl-L-arginine (R00912, EC 6.3.2.11). Catalysed by carnosine synthase: CARNS1.
  beta-Alanine => Carnosine. ATP + L-Histidine + beta-Alanine <=> ADP + Orthophosphate + Carnosine (R01164, EC 6.3.2.11). Catalysed by carnosine synthase: CARNS1.
  Carnosine => beta-Alanine + L-Histidine. Carnosine + H2O <=> beta-Alanine + L-Histidine (R01166, EC 3.4.13.18, 3.4.13.20). Catalysed by beta-Ala-His dipeptidase: CNDP1 (132239692); cytosolic nonspecific dipeptidase: CNDP2 (132239693).
  beta-Alanine => beta-Alanyl-N(pi)-methyl-L-histidine. ATP + N(pi)-Methyl-L-histidine + beta-Alanine <=> ADP + Orthophosphate + beta-Alanyl-N(pi)-methyl-L-histidine (R03286, EC 6.3.2.11). Catalysed by carnosine synthase: CARNS1.
  beta-Alanyl-N(pi)-methyl-L-histidine => beta-Alanine. beta-Alanyl-N(pi)-methyl-L-histidine + H2O <=> beta-Alanine + N(pi)-Methyl-L-histidine (R03288, EC 3.4.13.20). Catalysed by beta-Ala-His dipeptidase: CNDP1.
  L-Aspartate => beta-Alanine. L-Aspartate <=> beta-Alanine + CO2 (R00489, EC 4.1.1.15). Catalysed by glutamate decarboxylase: GAD2 (132214196), GAD1 (132238545).
  3-Aminopropanal => beta-Alanine. 3-Aminopropanal + NAD+ + H2O <=> beta-Alanine + NADH + H+ (R00904, EC 1.2.1.3, 1.2.1.5). Catalysed by aldehyde dehydrogenase (NAD+): ALDH1B1 (132212167), ALDH16A1 (132216183), ALDH3A2 (132217947), ALDH2 (132221848); aldehyde dehydrogenase (NAD(P)+): ALDH3A1 (132217940), ALDH3B2 (132241317), ALDH3B1 (132241321); aldehyde dehydrogenase family 9 member A1: ALDH9A1 (132220656); aldehyde dehydrogenase family 7 member A1: ALDH7A1 (132233308).
  4-Aminobutyraldehyde => 4-Aminobutanoate. 4-Aminobutyraldehyde + NAD+ + H2O <=> 4-Aminobutanoate + NADH + H+ (R02549, EC 1.2.1.3). Catalysed by aldehyde dehydrogenase (NAD+): ALDH1B1, ALDH16A1, ALDH3A2, ALDH2; aldehyde dehydrogenase family 9 member A1: ALDH9A1; aldehyde dehydrogenase family 7 member A1: ALDH7A1.
  1,3-Diaminopropane => 3-Aminopropanal. 1,3-Diaminopropane + Oxygen + H2O <=> 3-Aminopropanal + Ammonia + Hydrogen peroxide (R03139, EC 1.4.3.21). Catalysed by primary-amine oxidase: AOC3 (132218675), AOC2 (132218676), 132218683.

Modules complete in this genome:
  Pyrimidine degradation, uracil => beta-alanine, thymine => 3-aminoisobutanoate (M00046)
